Organism: Zea mays
Source: MapMan bin assignment (MapMan store resource 537)

Genes assigned to this bin (54):
LOC100382522, LOC103629333, LOC103637825, LOC100304418, LOC100273467, LOC100286329, LOC103650550, LOC100281535, LOC100279233, LOC103645957, LOC100279762, LOC100192758, LOC100273787, LOC100193102, LOC103654795, LOC100281808, LOC100280199, LOC103631744, LOC100273702, LOC100501590, LOC100382036, LOC100281480, LOC100194330, LOC103647466, LOC103633160,
LOC542192, LOC100382164, LOC100383170, LOC100381560, LOC100278572, LOC103637988, LOC103643998, LOC100285713, LOC100381755, LOC100191496, LOC100285534, LOC103627832, LOC100284960, LOC100191726, LOC100282546, LOC103640528, LOC100276483, LOC100284719, LOC100286014, LOC100383049, LOC100501094, LOC100381637, LOC109940182, LOC100274496, LOC103626542,
LOC103654189, LOC100281561, LOC100285203, LOC103627983

MapMan bin: Protein modification > phosphorylation > TKL protein kinase superfamily > protein kinase (MAP3K-RAF)
Identifier: 18.4.1.30
Parent bin: Protein modification > phosphorylation > TKL protein kinase superfamily
